One subsystem of EMBL GEMs Bifidobacterium cuniculi LMG 10738, a genome-scale metabolic model of Bifidobacterium cuniculi LMG 10738: 3 reactions and 4 genes.
The model file names no subsystems; reactions are grouped by the subsystem or pathway that their identifiers have in BiGG, VMH, KEGG or MetaCyc, so a group may be only a fragment of its pathway.

1. Calcium transport via ABC system, EC 3.6.3.8
   ATP [cytosol] + H2O [cytosol] + Calcium [extracellular space] → ADP [cytosol] + Calcium [cytosol] + H+ [cytosol] + Phosphate [cytosol]
   Genes: WP_033518024.1

2. QRr
   H+ + Nicotinamide adenine dinucleotide phosphate - reduced + Ubiquinone → Nicotinamide adenine dinucleotide phosphate + Ubiquinol  (cytosol)
   Genes: WP_033516349.1

3. Thioredoxin reductase (NADPH), EC 1.8.1.9
   H+ + Nicotinamide adenine dinucleotide phosphate - reduced + Oxidized thioredoxin → Nicotinamide adenine dinucleotide phosphate + Reduced thioredoxin  (cytosol)
   Genes: WP_033516914.1 or WP_033518829.1

Genes: WP_033518024.1, WP_033516349.1, WP_033516914.1, WP_033518829.1

Subsystem: Oxidative Phosphorylation